EMBL GEMs Parasaccharibacter apium G7 7 3c: Butanoate metabolism
Organism: Parasaccharibacter apium G7 7 3c
3 reactions and 2 genes.
The model file names no subsystems; reactions are grouped by the subsystem or pathway that their identifiers have in BiGG, VMH, KEGG or MetaCyc, so a group may be only a fragment of its pathway.

1. Acetoin dehydrogenase (ACTD), EC 1.1.1.303
   NAD+ + R Acetoin => H+ + NADH + Diacetyl  (cytosol)
   Genes: WP_043561847.1

2. Acetoin dehydrogenase (ACTDa)
   NADP+ + R Acetoin => H+ + NADPH + Diacetyl  (cytosol)
   Genes: WP_043561847.1

3. HCO3 equilibration reaction (HCO3E), EC 4.2.1.1
   CO2 + H2O <=> H+ + Bicarbonate  (cytosol)
   Genes: WP_043560716.1 (can also be spontaneous)